# Protein export - Exiguobacterium marinum
KEGG pathway emm03060
Organism: Exiguobacterium marinum (Prokaryotes > Bacteria > Bacilli > Exiguobacterium)
Projected from a reference pathway through KEGG orthologs, so not all of it need apply to this organism.
Class: Genetic Information Processing > Folding, sorting and degradation

The protein export is the active transport of proteins from the cytoplasm to the exterior of the cell, or to the periplasmic compartment in Gram-negative bacteria. The sec dependent pathway is the general protein export system that transports newly synthesized proteins into or across the cell membrane. The translocation channel is formed from a conserved trimeric membrane protein complex, called the Sec61/SecY complex. The twin-arginine translocation (Tat) pathway is another protein transport system that transports folded proteins in bacteria, archaea, and chloroplasts. Many Tat systems comprise three functionally different membrane proteins, TatA, TatB, and TatC, but TatA and TatE seem to have overlapping functions, with TatA having by far the more important role.

Genes:
- secY (PTI97_13510): preprotein translocase subunit SecY [K03076]
- secE (PTI97_13685): preprotein translocase subunit SecE [K03073]
- secG (PTI97_09880): preprotein translocase subunit SecG [K03075]
- secF (PTI97_04570): protein translocase subunit SecF [K03074]
- secD (PTI97_04565): protein translocase subunit SecD [K12257]
- yajC (PTI97_04550): preprotein translocase subunit YajC [K03210]
- yidC (PTI97_14260): membrane protein insertase YidC [K03217]
- secA2 (PTI97_09795): accessory Sec system translocase SecA2 [K03070; EC 7.4.2.8]
- secA (PTI97_10095): preprotein translocase subunit SecA [K03070; EC 7.4.2.8]
- ffh (PTI97_05540): signal recognition particle protein [K03106; EC 3.6.5.4]
- ftsY (PTI97_05530): signal recognition particle-docking protein FtsY [K03110]
- PTI97_01470: twin-arginine translocase TatA/TatE family subunit [K03116]
- tatC (PTI97_01475): twin-arginine translocase subunit TatC [K03118]
- lepB (PTI97_05565): signal peptidase I [K03100; EC 3.4.21.89]
- lspA (PTI97_05315): signal peptidase II [K03101; EC 3.4.23.36]
